Organism: Sulfurihydrogenibium yellowstonense SS-5. Proteins placed by automatic annotation (unreviewed entries).

Member: phosphatidylglycerol--prolipoprotein diacylglyceryl transferase (EC 2.5.1.145). Genes: lgt (SULYE_0080, C4FHQ2)
  L-cysteinyl-[prolipoprotein] + a 1,2-diacyl-sn-glycero-3-phospho-(1'-sn-glycerol) = an S-1,2-diacyl-sn-glyceryl-L-cysteinyl-[prolipoprotein] + sn-glycerol 1-phosphate + H(+) [RHEA:56712]

Pathway: lipoprotein biosynthesis (diacylglyceryl transfer) (protein modification) in Sulfurihydrogenibium yellowstonense SS-5.
